Organism: Coniochaeta ligniaria NRRL 30616. Proteins placed by automatic annotation (unreviewed entries).

Sub-pathway: L-ornithine and urea from L-arginine
Step 1 of 1: arginase (EC 3.5.3.1). Genes: CONLIGDRAFT_581681 (A0A1J7IH20)
  L-arginine + H2O = urea + L-ornithine [RHEA:20569]

Pathway: urea cycle (nitrogen metabolism) in Coniochaeta ligniaria NRRL 30616.
